Target: Tril
Organism: Rattus norvegicus (translated from human by orthology)
Identifier: Q496Z2
Protein name: TLR4 interactor with leucine rich repeats

Regulation collected from pathway and interaction resources:
1. A0A0G2JSI8 regulates transcription of Tril [HTRIdb; PMID 20610535]